7,8-dihydroneopterin triphosphate biosynthesis in Dryoscopus gambensis

Class: Cofactor biosynthesis. Proteins placed by automatic annotation (unreviewed entries).

Sub-pathway: 7,8-dihydroneopterin triphosphate from GTP
Step 1 of 1: GTP cyclohydrolase I (EC 3.5.4.16). Genes: Gch1 (DRYGAM_R04816, A0A851EN29)
  GTP + H2O = 7,8-dihydroneopterin 3'-triphosphate + formate + H(+) [RHEA:17473]
